Organism: Oceanobacillus halophilus. Proteins placed by automatic annotation (unreviewed entries).

Sub-pathway: protein N(6)-(lipoyl)lysine from lipoate
Step 1 of 2: lipoate--protein ligase (EC 6.3.1.20). Genes: D8M06_14595 (A0A494ZXR8)
  L-lysyl-[lipoyl-carrier protein] + (R)-lipoate + ATP = N(6)-[(R)-lipoyl]-L-lysyl-[lipoyl-carrier protein] + AMP + diphosphate + H(+) [RHEA:49288]

Pathway: protein lipoylation via exogenous pathway (protein modification) in Oceanobacillus halophilus.
